One subsystem of EMBL GEMs Pseudoalteromonas denitrificans DSM 6059, a genome-scale metabolic model of Pseudoalteromonas denitrificans DSM 6059: 4 reactions and 2 genes.
The model file names no subsystems; reactions are grouped by the subsystem or pathway that their identifiers have in BiGG, VMH, KEGG or MetaCyc, so a group may be only a fragment of its pathway.

1. Acetyl CoA C acyltransferase  decanoyl CoA, EC 2.3.1.16
   Acetyl-CoA + Decanoyl CoA ⇌ 3-Oxododecanoyl-CoA + CoA  (cytosol)

2. Acetyl CoA C acyltransferase  dodecanoyl CoA
   Acetyl-CoA + Dodecanoyl CoA n C120CoA ⇌ 3-Oxotetradecanoyl-CoA + CoA  (cytosol)

3. Acyl CoA dehydrogenase  decanoyl CoA, EC 1.1.1, 1.3.99.3
   NAD+ + Decanoyl CoA ⇌ Trans-Dec-2-enoyl-CoA + H+ + NADH  (cytosol)
   Genes: WP_091980166.1 or WP_091984338.1

4. Acyl CoA dehydrogenase  dodecanoyl CoA
   NAD+ + Dodecanoyl CoA n C120CoA ⇌ H+ + NADH + Trans Dodec 2 enoyl CoA  (cytosol)
   Genes: WP_091980166.1 or WP_091984338.1

Subsystem: Lipids